# Bmp1
Organism: Mus musculus (translated from human by orthology)
Modification: cleavage
Protein name: Bone morphogenetic protein 1

Substrates and sites (the sources may list a subunit or partner of the modifying enzyme):
- Col5a1: Asp1594 [HPRD; PMID 11741999]